L-cysteine biosynthesis in Aestuariibaculum suncheonense

Class: Amino-acid biosynthesis. Proteins placed by automatic annotation (unreviewed entries).

Sub-pathway: L-cysteine from L-serine
Step 2 of 2: cysteine synthase (EC 2.5.1.47). Genes: cysM (ICJ84_12030, A0A8J6QAP9)
  O-acetyl-L-serine + hydrogen sulfide = L-cysteine + acetate [RHEA:14829]
